Hydrogen sulfide biosynthesis in Virgisporangium aurantiacum

Class: Sulfur metabolism. Proteins placed by automatic annotation (unreviewed entries).

Sub-pathway: sulfite from sulfate
Step 1 of 3: sulfate adenylyltransferase (EC 2.7.7.4). Genes: cysN (Vau01_011070, A0A8J4DXH7)
  sulfate + ATP + H(+) = adenosine 5'-phosphosulfate + diphosphate [RHEA:18133]
